Biotin metabolism in Helicobacter labetoulli
Subsystem of 2315333.3 (emmamglass/ProbioticsAndWomensHealth), a genome-scale metabolic model of Helicobacter labetoulli. It holds 7 reactions and 7 genes.
The model file names no subsystems; reactions are grouped by the subsystem or pathway that their identifiers have in BiGG, VMH, KEGG or MetaCyc, so a group may be only a fragment of its pathway.
Gene identifiers with a prefix, such as hcb:HCBAA847_2298, appear to be sequence matches in KEGG and can belong to other species.

- S-Adenosyl-L-methionine + Malonyl-CoA <-> Malonyl-CoA methyl ester + S-Adenosyl-homocysteine in the cytosol. S-Adenosyl-L-Methionine:Malonyl-Coa O-Methyltransferase (EC 2.1.1.197), encoded by hcb:HCBAA847_2298 or lha:LHA_0828.
- Pimeloyl-CoA + L-Alanine + H+ <-> 8-Amino-7-oxononanoate + CoA + CO2 in the cytosol. 6-Carboxyhexanoyl-Coa:L-Alanine C-Carboxyhexanoyltransferase (Decarboxylating) (EC 2.3.1.47), encoded by hcb:HCBAA847_2296.
- 8-Amino-7-oxononanoate + S-Adenosyl-L-methionine <-> 7-8-Diaminononanoate + S-Adenosyl-4-methylthio-2-oxobutanoate in the cytosol. 7,8-diaminonanoate transaminase (EC 2.6.1.62), encoded by hcb:HCBAA847_2295.
- ATP + CO2 + 7-8-Diaminononanoate -> Dethiobiotin + ADP + Phosphate + 3 H+ in the cytosol. 7,8-Diaminononanoate:carbon-dioxide cyclo-ligase (EC 6.3.3.3), encoded by hcb:HCBAA847_2294.
- O-[S-(6-methoxycarbonylhexanoyl)pantetheine-4'-phosphoryl]-L-serine(1-) residue + H2O <-> 7-Hydroxy-7-oxoheptanoyl-[acyl-carrier protein] + Methanol in the cytosol. Pimelyl-[Acyl-Carrier Protein] Methyl Ester Hydrolase (EC 3.1.1.85), encoded by hcb:HCBAA847_2297.
- BIOT + ATP -> Biotinyl-5-AMP + PPi in the cytosol. Biotin:CoA ligase (AMP-forming) (EC 6.2.1.11, 6.3.4.10, 6.3.4.11), encoded by hcp:HCN_0683.
- Apo-[carboxylase] + Biotinyl-5-AMP <-> AMP + 2 H+ + Holo-[carboxylase] in the cytosol. Biotinyl-5'-AMP:apo-[carboxylase] ligase (AMP-forming) (EC 6.3.4.10, 6.3.4.11, 6.3.4.15), encoded by hcp:HCN_0683.